Entner-Doudoroff pathway in Actinosynnema mirum DSM 43827

Genome GCF_000023245.1 (Actinomycetota); 1 of 1 orthologous groups present.

- Eda, 2-keto-3-deoxy-6-phosphogluconate aldolase (COG0800; EC 4.1.2.14): AMIR_RS07125 (WP_015800264.1, 212 aa)
